MapMan bin: External stimuli response > damage
Species: Sorghum bicolor
Database: MapMan bin assignment (PLAZA 5.0)
Identifier: 26.8
Parent bin: External stimuli response
Child terms with annotated genes: External stimuli response > damage > elicitor peptide precursor (proPEP) (1); External stimuli response > damage > Pep-elicitor peptide receptor kinase (PEPR) (1)

External stimuli response > damage > elicitor peptide precursor (proPEP) (1):
LOC8079553

External stimuli response > damage > Pep-elicitor peptide receptor kinase (PEPR) (1):
- LOC8080622 (receptor-like protein kinase)
